Organism: Arabidopsis thaliana
Source: MapMan bin assignment (MapMan store resource 532)

Genes assigned to this bin (22):
- AT5G48570 (FKBP-type peptidyl-prolyl cis-trans isomerase family protein)
- AT1G73655 (FKBP-like peptidyl-prolyl cis-trans isomerase family protein)
- FKBP12 (FK506-binding protein 12)
- FKBP53 (FK506 BINDING PROTEIN 53)
- FKBP15-1 (FK506-binding protein 15 kD-1)
- AT3G10060 (FKBP-like peptidyl-prolyl cis-trans isomerase family protein)
- AT3G60370 (FKBP-like peptidyl-prolyl cis-trans isomerase family protein)
- AT3G55520 (FKBP-like peptidyl-prolyl cis-trans isomerase family protein)
- AT1G20810 (FKBP-like peptidyl-prolyl cis-trans isomerase family protein)
- AT5G05420 (FKBP-like peptidyl-prolyl cis-trans isomerase family protein)
- PnsL4 (FK506-binding protein 16-2)
- AT2G43560 (FKBP-like peptidyl-prolyl cis-trans isomerase family protein)
- AT5G13410 (FKBP-like peptidyl-prolyl cis-trans isomerase family protein)
- AT3G12340 (FKBP-like peptidyl-prolyl cis-trans isomerase family protein)
- AT4G19830 (FKBP-like peptidyl-prolyl cis-trans isomerase family protein)
- ROF1 (rotamase FKBP 1)
- FKBP13 (FK506-binding protein 13)
- AT4G26555 (FKBP-like peptidyl-prolyl cis-trans isomerase family protein)
- TWD1 (FKBP-type peptidyl-prolyl cis-trans isomerase family protein)
- AT1G18170 (FKBP-like peptidyl-prolyl cis-trans isomerase family protein)
- PAS1 (FKBP-type peptidyl-prolyl cis-trans isomerase family protein)
- FKBP15-2 (FK506- and rapamycin-binding protein 15 kD-2)

MapMan bin: Protein modification > protein folding > protein folding catalyst (FKBP)
Identifier: 18.13.2
Parent bin: Protein modification > protein folding
